N(7)-methylguanine-tRNA biosynthesis in Corchorus capsularis

Class: tRNA modification. Proteins placed by automatic annotation (unreviewed entries).

Member: tRNA (guanine(46)-N(7))-methyltransferase (EC 2.1.1.33). Genes: CCACVL1_28527 (A0A1R3G668)
  guanosine(46) in tRNA + S-adenosyl-L-methionine = N(7)-methylguanosine(46) in tRNA + S-adenosyl-L-homocysteine [RHEA:42708]
Other members. Genes: CCACVL1_14899 (A0A1R3I4Z1)
